A KEGG organism pathway
Organism: Bartonella quintana RM-11 (Prokaryotes > Bacteria > Alphaproteobacteria > Bartonella)
The steps and any description are KEGG's general ones. This genome's genes are matched to them by orthology.

## Reaction sequence 1
Step 1: L-Glutamate => L-Glutamyl 5-phosphate. ATP + L-Glutamate <=> ADP + L-Glutamyl 5-phosphate (R00239, EC 2.7.2.11). Catalysed by glutamate 5-kinase: RM11_0138.
Step 2: L-Glutamyl 5-phosphate => L-Glutamate 5-semialdehyde. L-Glutamate 5-semialdehyde + Orthophosphate + NADP+ <=> L-Glutamyl 5-phosphate + NADPH + H+ (R03313, EC 1.2.1.41). Catalysed by glutamate-5-semialdehyde dehydrogenase: RM11_0139.
Step 3: L-Glutamate 5-semialdehyde <=> (S)-1-Pyrroline-5-carboxylate. L-Glutamate 5-semialdehyde <=> (S)-1-Pyrroline-5-carboxylate + H2O (R03314). Non-enzymatic.
Step 4: (S)-1-Pyrroline-5-carboxylate <=> L-Proline. L-Proline + NADP+ <=> (S)-1-Pyrroline-5-carboxylate + NADPH + H+ (R01251, EC 1.5.1.2). Catalysed by pyrroline-5-carboxylate reductase: RM11_0914.

## Further reactions
* N4-Acetylaminobutanal => 4-Acetamidobutanoate. N4-Acetylaminobutanal + NAD+ + H2O <=> 4-Acetamidobutanoate + NADH + H+ (R05050, EC 1.2.1.3). Catalysed by aldehyde dehydrogenase (NAD+): RM11_0263.
* gamma-L-Glutamylputrescine => gamma-Glutamyl-gamma-aminobutyraldehyde. gamma-L-Glutamylputrescine + H2O + Oxygen <=> gamma-Glutamyl-gamma-aminobutyraldehyde + Ammonia + Hydrogen peroxide (R07415, EC 1.4.3.-). Catalysed by gamma-glutamylputrescine oxidase: RM11_0271.
* (S)-1-Pyrroline-5-carboxylate <=> L-Proline. L-Proline + NAD+ <=> (S)-1-Pyrroline-5-carboxylate + NADH + H+ (R01248, EC 1.5.1.2). Catalysed by pyrroline-5-carboxylate reductase: RM11_0914.
* L-Ornithine => Putrescine. L-Ornithine <=> Putrescine + CO2 (R00670, EC 4.1.1.17). Catalysed by ornithine decarboxylase: RM11_0942.
* 4-Aminobutyraldehyde => 4-Aminobutanoate. 4-Aminobutyraldehyde + NADP+ + H2O <=> 4-Aminobutanoate + NADPH + H+ (R01986, EC 1.2.1.3). Catalysed by aldehyde dehydrogenase (NAD+): RM11_0263.
* 4-Aminobutyraldehyde => 4-Aminobutanoate. 4-Aminobutyraldehyde + NAD+ + H2O <=> 4-Aminobutanoate + NADH + H+ (R02549, EC 1.2.1.3). Catalysed by aldehyde dehydrogenase (NAD+): RM11_0263.
* Carboxyspermidine => Spermidine. Carboxyspermidine <=> Spermidine + CO2 (R09081, EC 4.1.1.96). Catalysed by carboxynorspermidine decarboxylase: RM11_1233.
* Creatinine <=> Creatine. Creatinine + H2O <=> Creatine (R01884, EC 3.5.2.10). Catalysed by creatinine amidohydrolase: RM11_0957.
* L-1-Pyrroline-3-hydroxy-5-carboxylate => Hydroxyproline. Hydroxyproline + NAD+ <=> L-1-Pyrroline-3-hydroxy-5-carboxylate + NADH + H+ (R03291, EC 1.5.1.2). Catalysed by pyrroline-5-carboxylate reductase: RM11_0914.
* L-1-Pyrroline-3-hydroxy-5-carboxylate => Hydroxyproline. Hydroxyproline + NADP+ <=> L-1-Pyrroline-3-hydroxy-5-carboxylate + NADPH + H+ (R03293, EC 1.5.1.2). Catalysed by pyrroline-5-carboxylate reductase: RM11_0914.
* L-erythro-4-Hydroxyglutamate => (4R)-4-Hydroxy-2-oxoglutarate. L-erythro-4-Hydroxyglutamate + 2-Oxoglutarate <=> (4R)-4-Hydroxy-2-oxoglutarate + L-Glutamate (R05052, EC 2.6.1.1). Catalysed by aspartate aminotransferase: RM11_0874.
* Carboxynorspermidine => Norspermidine. Carboxynorspermidine <=> Norspermidine + CO2 (R09082, EC 4.1.1.96). Catalysed by carboxynorspermidine decarboxylase: RM11_1233.

Name of this pathway: Arginine and proline metabolism - Bartonella quintana RM-11
KEGG pathway bqr00330
Class: Metabolism > Amino acid metabolism

## Modules complete in this genome
* Proline biosynthesis, glutamate => proline (M00015)
